Galactose metabolism in Hordeum vulgare

Class: Carbohydrate metabolism. Proteins placed by automatic annotation (unreviewed entries).

Member: UDP-glucose 4-epimerase (EC 5.1.3.2). Genes: UGE2 (Q58IJ5), UGE1 (Q58IJ6), UGE3 (Q58IJ7)
  UDP-alpha-D-glucose = UDP-alpha-D-galactose [RHEA:22168]
Other members. Genes: UXE2 (Q2LC82)
